Organism: Chromobacterium paludis. Proteins placed by automatic annotation (unreviewed entries).

Sub-pathway: L-glutamate and succinate from L-arginine
Step 2 of 5: N-succinylarginine dihydrolase (EC 3.5.3.23). Genes: astB (FYK34_02715, A0A5C1DF80)
  N(2)-succinyl-L-arginine + 2 H2O + 2 H(+) = N(2)-succinyl-L-ornithine + 2 NH4(+) + CO2 [RHEA:19533]
Step 4 of 5: succinylglutamate-semialdehyde dehydrogenase (EC 1.2.1.71). Genes: astD (FYK34_02710, A0A5C1DCW6)
  N-succinyl-L-glutamate 5-semialdehyde + NAD(+) + H2O = N-succinyl-L-glutamate + NADH + 2 H(+) [RHEA:10812]
Step 5 of 5: succinylglutamate desuccinylase (EC 3.5.1.96). Genes: astE (FYK34_08435, A0A5C1DFN0)
  N-succinyl-L-glutamate + H2O = L-glutamate + succinate [RHEA:15169]

Pathway: L-arginine degradation via AST pathway (amino-acid degradation) in Chromobacterium paludis.
